MapMan bin: Protein homeostasis > ubiquitin-proteasome system > ubiquitin-fold protein conjugation > ubiquitin conjugation (ubiquitylation) > ubiquitin-ligase E3 activities > RING-domain E3 ligase activities > RING-H2-class ligase activities > BTL-subclass ligase
Species: Populus trichocarpa
Database: MapMan bin assignment (PLAZA 5.0)
Identifier: 19.2.2.1.4.3.3.2
Parent bin: Protein homeostasis > ubiquitin-proteasome system > ubiquitin-fold protein conjugation > ubiquitin conjugation (ubiquitylation) > ubiquitin-ligase E3 activities > RING-domain E3 ligase activities > RING-H2-class ligase activities

Genes assigned to this bin (16):
- LOC127905551 (E3 ubiquitin-protein ligase RING1-like)
- LOC18100029 (uncharacterized LOC18100029)
- LOC18105626 (E3 ubiquitin-protein ligase RING1)
- LOC7454037 (E3 ubiquitin-protein ligase RING1)
- LOC7454941 (E3 ubiquitin-protein ligase RDUF2)
- LOC7456300 (E3 ubiquitin-protein ligase RING1-like)
- LOC7458900 (probable E3 ubiquitin-protein ligase RHC1A)
- LOC7461340 (E3 ubiquitin-protein ligase SIRP1)
- LOC7468627 (E3 ubiquitin-protein ligase RDUF1)
- LOC7469869 (E3 ubiquitin-protein ligase SIRP1)
- LOC7483225 (E3 ubiquitin-protein ligase SIRP1)
- LOC7485690 (E3 ubiquitin-protein ligase RDUF1)
- LOC7487968 (probable E3 ubiquitin-protein ligase RHC2A)
- LOC7489682 (E3 ubiquitin-protein ligase SIRP1)
- LOC7490384 (probable E3 ubiquitin-protein ligase RHC2A)
- LOC7495674 (probable E3 ubiquitin-protein ligase RHC1A)
